Chromatin organisation > chromatin structure > DNA wrapping > histone (H3)
Hordeum vulgare, MapMan bin assignment (PLAZA 5.0)

Identifier: 12.1.1.3
Parent bin: Chromatin organisation > chromatin structure > DNA wrapping

Genes assigned to this bin (42):
Horvu_MOREX_6H01G073500, Horvu_MOREX_1H01G369800, Horvu_MOREX_6H01G208100, Horvu_MOREX_7H01G105300, Horvu_MOREX_1H01G476900, Horvu_MOREX_7H01G179500, Horvu_MOREX_7H01G105400, Horvu_MOREX_7H01G158200, Horvu_MOREX_7H01G130900, Horvu_MOREX_4H01G422100, Horvu_MOREX_1H01G130100, Horvu_MOREX_6H01G046700, Horvu_MOREX_7H01G129900, Horvu_MOREX_1H01G517000, Horvu_MOREX_2H01G473900, Horvu_MOREX_7H01G275700, Horvu_MOREX_5H01G647900, Horvu_MOREX_7H01G607100, Horvu_MOREX_7H01G188000, Horvu_MOREX_1H01G116500, Horvu_MOREX_7H01G177700, Horvu_MOREX_7H01G066900, Horvu_MOREX_7H01G066800, Horvu_MOREX_7H01G605700, Horvu_MOREX_2H01G474000,
Horvu_MOREX_2H01G445500, Horvu_MOREX_2H01G674200, Horvu_MOREX_7H01G605300, Horvu_MOREX_7H01G130700, Horvu_MOREX_3H01G374000, Horvu_MOREX_1H01G370300, Horvu_MOREX_7H01G130500, Horvu_MOREX_1H01G146300, Horvu_MOREX_7H01G459100, Horvu_MOREX_1H01G517200, Horvu_MOREX_3H01G511200, Horvu_MOREX_2H01G547900, Horvu_MOREX_1H01G472100, Horvu_MOREX_6H01G195400, Horvu_MOREX_7H01G131500, Horvu_MOREX_4H01G386200, Horvu_MOREX_6H01G046800
